Organism: Nitratifractor salsuginis DSM 16511, genome GCF_000186245.1 (Campylobacterota); 13 of 15 orthologous groups of one pathway present.

- NuoB, NADH:ubiquinone oxidoreductase 20 kD subunit (chain B) or related Fe-S oxidoreductase (COG0377; EC 7.1.1.2): NITSA_RS00835 (WP_013553128.1, 170 aa)
- NuoD, NADH:ubiquinone oxidoreductase 49 kD subunit (chain D) (COG0649; EC 7.1.1.2): NITSA_RS00845 (WP_013553130.1, 409 aa)
- NuoK, NADH:ubiquinone oxidoreductase subunit 11 or 4L (chain K) (COG0713; EC 7.1.1.2): NITSA_RS00885 (WP_013553138.1, 100 aa)
- NuoA, NADH:ubiquinone oxidoreductase subunit 3 (chain A) (COG0838; EC 7.1.1.2): NITSA_RS00830 (WP_013553127.1, 129 aa)
- NuoJ, NADH:ubiquinone oxidoreductase subunit 6 (chain J) (COG0839; EC 7.1.1.2): NITSA_RS00880 (WP_042203551.1, 187 aa)
- NuoC, NADH:ubiquinone oxidoreductase 27 kD subunit (chain C) (COG0852; EC 7.1.1.2): NITSA_RS00840 (WP_013553129.1, 264 aa)
- NuoH, NADH:ubiquinone oxidoreductase subunit 1 (chain H) (COG1005; EC 7.1.1.2): NITSA_RS00870 (WP_013553135.1, 329 aa)
- NuoN, NADH:ubiquinone oxidoreductase subunit 2 (chain N) (COG1007; EC 7.1.1.2): NITSA_RS00900 (WP_013553141.1, 496 aa)
- NuoM, NADH:ubiquinone oxidoreductase subunit 4 (chain M) (COG1008; EC 7.1.1.2): NITSA_RS00895 (WP_013553140.1, 508 aa)
- NuoL, Membrane H+-translocase/NADH:ubiquinone oxidoreductase subunit 5 (chain L)/Multisubunit Na+/H+ antiporter, MnhA subunit (COG1009; EC 7.1.1.2): NITSA_RS00890 (WP_013553139.1, 630 aa)
- NuoG, NADH dehydrogenase/NADH:ubiquinone oxidoreductase 75 kD subunit (chain G) (COG1034; EC 7.1.1.2): NITSA_RS00860 (WP_013553133.1, 761 aa), NITSA_RS00865 (WP_013553134.1, 821 aa)
- NuoI, Formate hydrogenlyase subunit 6/NADH:ubiquinone oxidoreductase 23 kD subunit (chain I) (COG1143; EC 7.1.1.2): NITSA_RS00875 (WP_013553136.1, 207 aa), NITSA_RS02545 (WP_013553464.1, 267 aa), NITSA_RS09625 (WP_013554840.1, 83 aa)
- NuoF, NADH:ubiquinone oxidoreductase, NADH-binding 51 kD subunit (chain F) (COG1894; EC 7.1.1.2): NITSA_RS00855 (WP_013553132.1, 670 aa)
Not found in this genome: NuoE (COG1905), NDUFA12 (COG3761)

Pathway or system: NADH dehydrogenase.
